A KEGG organism pathway
Organism: Pseudoalteromonas lipolytica (Prokaryotes > Bacteria > other Gammaproteobacteria > Pseudoalteromonas)
Projected from a reference pathway through KEGG orthologs, so not all of it need apply to this organism.

Interactions and regulation (reference wiring, genes placed by orthology)
D0907_11655 [nagZ]/D0907_18495 [nagZ] indirectly inhibits D0907_00725 [blaI].
D0907_10775 [ampC] inhibits beta-Lactam antibiotics.
beta-Lactam antibiotics inhibits D0907_14530 [mrcA], mrdA, D0907_02660 [ftsI] and the complex of D0907_01510 [acrB] group (D0907_01510 [acrB], D0907_03400 [acrB], D0907_05560 [acrB], D0907_07850 [acrB], D0907_09365 [acrB], D0907_12180 [acrB], D0907_17825 [acrB], D0907_20185 [acrB]) + D0907_01515 [acrA] group (D0907_01515 [acrA], D0907_03405 [acrA], D0907_05555 [acrA], D0907_07845 [acrA], D0907_09360 [acrA], D0907_12185 [acrA], D0907_17820 [acrA], D0907_20190 [acrA]) + tolC group (tolC, D0907_04410 [oprM], D0907_17830 [oprM], D0907_20180 [oprM]).
beta-Lactam antibiotics indirectly activates D0907_12435 [ampG].
beta-Lactam antibiotics activates D0907_00720 [blaR1].
D0907_00720 [blaR1] inhibits D0907_00725 [blaI].
D0907_12435 [ampG] indirectly activates D0907_11655 [nagZ]/D0907_18495 [nagZ].
bla inhibits beta-Lactam antibiotics.

Genes
D0907_12435: MFS transporter [K08218]
D0907_11655: glycoside hydrolase family 3 protein [K01207; EC 3.2.1.52]
D0907_18495: glycosyl hydrolase family 3 [K01207; EC 3.2.1.52]
D0907_10775: serine hydrolase [K01467; EC 3.5.2.6]
D0907_00720: TonB family protein [K02172]
D0907_00725: BlaI/MecI/CopY family transcriptional regulator [K02171]
D0907_01515: efflux RND transporter periplasmic adaptor subunit [K03585]
D0907_03405: efflux RND transporter periplasmic adaptor subunit [K03585]
D0907_05555: efflux RND transporter periplasmic adaptor subunit [K03585]
D0907_07845: efflux RND transporter periplasmic adaptor subunit [K03585]
D0907_09360: efflux RND transporter periplasmic adaptor subunit [K03585]
D0907_12185: efflux RND transporter periplasmic adaptor subunit [K03585]
D0907_17820: efflux RND transporter periplasmic adaptor subunit [K03585]
D0907_20190: efflux RND transporter periplasmic adaptor subunit [K03585]
D0907_01510: efflux RND transporter permease subunit [K18138]
D0907_03400: efflux RND transporter permease subunit [K18138]
D0907_05560: efflux RND transporter permease subunit [K18138]
D0907_07850: efflux RND transporter permease subunit [K18138]
D0907_09365: multidrug efflux RND transporter permease subunit [K18138]
D0907_12180: multidrug efflux RND transporter permease subunit [K18138]
D0907_17825: multidrug efflux RND transporter permease subunit [K18138]
D0907_20185: multidrug efflux RND transporter permease subunit [K18138]
D0907_04410: efflux transporter outer membrane subunit [K18139]
D0907_17830: efflux transporter outer membrane subunit [K18139]
D0907_20180: efflux transporter outer membrane subunit [K18139]
tolC (D0907_13105): outer membrane channel protein TolC [K12340]
D0907_14530: PBP1A family penicillin-binding protein [K05366; EC 2.4.99.28, 3.4.16.4]
mrdA (D0907_10580): penicillin-binding protein 2 [K05515; EC 3.4.16.4]
D0907_02660: peptidoglycan glycosyltransferase FtsI [K03587; EC 3.4.16.4]
bla (D0907_09110): subclass B1 metallo-beta-lactamase [K17837; EC 3.5.2.6]

This pathway is beta-Lactam resistance - Pseudoalteromonas lipolytica.
KEGG pathway pdj01501
Class: Human Diseases > Drug resistance: antimicrobial
